# Cell wall organisation > hemicellulose > xyloglucan > biosynthesis > galactosyltransferase (XLT2)

Organism: Arabidopsis thaliana
Source: MapMan bin assignment (MapMan store resource 532)

Genes assigned to this bin (1):
- GT18 (glycosyltransferase 18)

Identifier: 21.2.1.1.6
Parent bin: Cell wall organisation > hemicellulose > xyloglucan > biosynthesis
